LPS core biosynthesis in Maribacter ulvicola

Class: Bacterial outer membrane biogenesis. Proteins placed by automatic annotation (unreviewed entries).

Member: lipid IVA 3-deoxy-D-manno-octulosonic acid transferase (EC 2.4.99.12). Genes: SAMN05421797_1011079 (A0A1N6QZB7)
  lipid IVA (E. coli) + CMP-3-deoxy-beta-D-manno-octulosonate = alpha-Kdo-(2->6)-lipid IVA (E. coli) + CMP + H(+) [RHEA:28066]
